A KEGG organism pathway
Organism: Corynebacterium genitalium (Prokaryotes > Bacteria > Actinomycetota > Corynebacterium)
Projected from a reference pathway through KEGG orthologs, so not all of it need apply to this organism.

## Genes
KBP53_01575: DNA-directed RNA polymerase subunit beta [K03043; EC 2.7.7.6]
KBP53_01580: DNA-directed RNA polymerase subunit beta' [K03046; EC 2.7.7.6]
KBP53_01885: DNA-directed RNA polymerase subunit alpha [K03040; EC 2.7.7.6]
rpoZ (KBP53_06405): (GenBank) DNA-directed RNA polymerase subunit omega [K03060; EC 2.7.7.6]

The pathway described above: RNA polymerase - Corynebacterium genitalium
KEGG pathway cgp03020
Class: Genetic Information Processing > Transcription
